Hypericibacter-adhaerens (paromita98/RECONSTRUCTION-OF-GENOME-SCALE-METABOLIC-MODEL): ascorbate glutathione cycle
Organism: Hypericibacter adhaerens
3 reactions.

- 2 H+ + 2 Ascorbate radical -> L-Ascorbate + Dehydroascorbate in the cytosol. rxn02280 (EC 1.11.1.11), no gene assigned.
- H2O2 + L-Ascorbate -> 2 H2O + Dehydroascorbate in the cytosol. L-Ascorbate:hydrogen-peroxide oxidoreductase (EC 1.11.1.11), no gene assigned.
- Oxidized glutathione + L-Ascorbate -> 2 GSH + Dehydroascorbate in the cytosol. Glutathione:dehydroascorbate oxidoreductase (EC 1.8.5.1), no gene assigned.